A KEGG organism pathway
Organism: Paenibacillus tianjinensis (Prokaryotes > Bacteria > Bacilli > Paenibacillus)
Projected from a reference pathway through KEGG orthologs, so not all of it need apply to this organism.

Reaction sequence 1
1. Oxaloacetate + Acetyl-CoA <=> Citrate. Citrate + CoA <=> Acetyl-CoA + H2O + Oxaloacetate (R00351, EC 2.3.3.1, 2.3.3.5). Catalysed by citrate synthase: JRJ22_11605; 2-methylcitrate synthase: citZ (JRJ22_08885).
2. Citrate <=> Isocitrate. Citrate <=> cis-Aconitate + H2O (R01325, EC 4.2.1.3). Catalysed by aconitate hydratase A / 2-methylisocitrate dehydratase: acnA (JRJ22_02380). Then: Isocitrate <=> cis-Aconitate + H2O (R01900, EC 4.2.1.3). Catalysed by aconitate hydratase A / 2-methylisocitrate dehydratase: acnA. Alternatively: Citrate <=> Isocitrate (R01324, EC 4.2.1.3). Catalysed by aconitate hydratase A / 2-methylisocitrate dehydratase: acnA.
3. Isocitrate => 2-Oxoglutarate. Isocitrate + NADP+ <=> Oxalosuccinate + NADPH + H+ (R01899, EC 1.1.1.42). Catalysed by isocitrate dehydrogenase: icd (JRJ22_08890). Then: Oxalosuccinate <=> 2-Oxoglutarate + CO2 (R00268, EC 1.1.1.42). Catalysed by isocitrate dehydrogenase: icd. Alternatively: Isocitrate + NADP+ <=> 2-Oxoglutarate + CO2 + NADPH + H+ (R00267, EC 1.1.1.42). Catalysed by isocitrate dehydrogenase: icd.

Reaction sequence 2
1. Pyruvate + Thiamin diphosphate => 2-(alpha-Hydroxyethyl)thiamine diphosphate. Pyruvate + Thiamin diphosphate <=> 2-(alpha-Hydroxyethyl)thiamine diphosphate + CO2 (R00014, EC 1.2.4.1). Catalysed by pyruvate dehydrogenase E1 component subunit alpha: pdhA (JRJ22_14945); pyruvate dehydrogenase E1 component subunit beta: JRJ22_14940.
2. 2-(alpha-Hydroxyethyl)thiamine diphosphate + Enzyme N6-(lipoyl)lysine <=> [Dihydrolipoyllysine-residue acetyltransferase] S-acetyldihydrolipoyllysine + Thiamin diphosphate (R03270, EC 1.2.4.1). Catalysed by pyruvate dehydrogenase E1 component subunit alpha: pdhA; pyruvate dehydrogenase E1 component subunit beta: JRJ22_14940.
3. [Dihydrolipoyllysine-residue acetyltransferase] S-acetyldihydrolipoyllysine <=> Acetyl-CoA + Enzyme N6-(dihydrolipoyl)lysine. Acetyl-CoA + Enzyme N6-(dihydrolipoyl)lysine <=> CoA + [Dihydrolipoyllysine-residue acetyltransferase] S-acetyldihydrolipoyllysine (R02569, EC 2.3.1.12). Catalysed by pyruvate dehydrogenase E2 component (dihydrolipoyllysine-residue acetyltransferase): JRJ22_14935.
Alternative to steps 1-3: Pyruvate => Acetyl-CoA. Pyruvate + CoA + NAD+ <=> Acetyl-CoA + CO2 + NADH + H+ (R00209, EC 1.2.1.104). Catalysed by pyruvate dehydrogenase E1 component subunit alpha: pdhA; pyruvate dehydrogenase E1 component subunit beta: JRJ22_14940; dihydrolipoyl dehydrogenase: lpdA (JRJ22_14930), lpdA (JRJ22_20240); pyruvate dehydrogenase E2 component (dihydrolipoyllysine-residue acetyltransferase): JRJ22_14935. Alternatively: 2 Reduced ferredoxin + Acetyl-CoA + CO2 + 2 H+ <=> 2 Oxidized ferredoxin + Pyruvate + CoA (R01196, EC 1.2.7.1). Catalysed by pyruvate ferredoxin oxidoreductase alpha subunit: JRJ22_12785, JRJ22_15785; pyruvate ferredoxin oxidoreductase gamma subunit: JRJ22_12780, JRJ22_15790.
4. Enzyme N6-(dihydrolipoyl)lysine <=> Enzyme N6-(lipoyl)lysine. Enzyme N6-(dihydrolipoyl)lysine + NAD+ <=> Enzyme N6-(lipoyl)lysine + NADH + H+ (R07618, EC 1.8.1.4). Catalysed by dihydrolipoyl dehydrogenase: lpdA.

Reaction sequence 3 (genes listed for only part of it)
1. Acetyl-CoA + Oxaloacetate <=> Citrate. Reaction R00351 (JRJ22_11605, citZ), as in step 1 of reaction sequence 1.
2. Citrate <=> Isocitrate. Reaction R01325 (acnA), as in step 2 of reaction sequence 1. Then: Reaction R01900 (acnA), as in step 2 of reaction sequence 1. Alternatively: Reaction R01324 (acnA), as in step 2 of reaction sequence 1.
3. Isocitrate => 2-Oxoglutarate. Reaction R01899 (icd), as in step 3 of reaction sequence 1. Then: Reaction R00268 (icd), as in step 3 of reaction sequence 1. Alternatively: Reaction R00267 (icd), as in step 3 of reaction sequence 1.
4. 2-Oxoglutarate + Enzyme N6-(lipoyl)lysine => [Dihydrolipoyllysine-residue succinyltransferase] S-succinyldihydrolipoyllysine. Reaction R00621 then R03316 or R01700. No gene is listed for this step.
5. [Dihydrolipoyllysine-residue succinyltransferase] S-succinyldihydrolipoyllysine <=> Succinyl-CoA + Enzyme N6-(dihydrolipoyl)lysine. Reaction R02570. No gene is listed for this step.
6. Enzyme N6-(dihydrolipoyl)lysine <=> Enzyme N6-(lipoyl)lysine. Reaction R07618 (lpdA), as in step 4 of reaction sequence 2.
7. Succinyl-CoA <=> Succinate. ATP + Succinate + CoA <=> ADP + Orthophosphate + Succinyl-CoA (R00405, EC 6.2.1.5). Catalysed by succinyl-CoA synthetase alpha subunit: sucD (JRJ22_16775); succinyl-CoA synthetase beta subunit: sucC (JRJ22_16780).
8. Succinate <=> Fumarate. Quinone + Succinate <=> Hydroquinone + Fumarate (R02164, EC 1.3.5.1). Catalysed by succinate dehydrogenase flavoprotein subunit: sdhA (JRJ22_24145); succinate dehydrogenase iron-sulfur subunit: sdhB (JRJ22_24140); succinate dehydrogenase cytochrome b subunit: JRJ22_24150.
9. Fumarate <=> (S)-Malate. (S)-Malate <=> Fumarate + H2O (R01082, EC 4.2.1.2). Catalysed by fumarate hydratase, class I: JRJ22_08940.
10. (S)-Malate => Oxaloacetate. (S)-Malate + NAD+ <=> Oxaloacetate + NADH + H+ (R00342, EC 1.1.1.37). Catalysed by malate dehydrogenase: mdh (JRJ22_08895). Alternatively: (S)-Malate + Quinone <=> Oxaloacetate + Hydroquinone (R00361, EC 1.1.5.4). Catalysed by malate dehydrogenase (quinone): mqo (JRJ22_28410).

Name of this pathway: Citrate cycle (TCA cycle) - Paenibacillus tianjinensis
KEGG pathway ptj00020
Class: Metabolism > Carbohydrate metabolism

The citrate cycle (TCA cycle, Krebs cycle) is an important aerobic pathway for the final steps of the oxidation of carbohydrates and fatty acids. The cycle starts with acetyl-CoA, the activated form of acetate, derived from glycolysis and pyruvate oxidation for carbohydrates and from beta oxidation of fatty acids. The two-carbon acetyl group in acetyl-CoA is transferred to the four-carbon compound of oxaloacetate to form the six-carbon compound of citrate. In a series of reactions two carbons in citrate are oxidized to CO2 and the reaction pathway supplies NADH for use in the oxidative phosphorylation and other metabolic processes. The pathway also supplies important precursor metabolites including 2-oxoglutarate. At the end of the cycle the remaining four-carbon part is transformed back to oxaloacetate. According to the genome sequence data, many organisms seem to lack genes for the full cycle, but contain genes for specific segments.

Modules complete in this genome
Citrate cycle, first carbon oxidation, oxaloacetate => 2-oxoglutarate (M00010)
Pyruvate oxidation, pyruvate => acetyl-CoA (M00307)
